# alpha-Linolenic acid metabolism - Aspergillus oryzae
KEGG pathway aor00592
Organism: Aspergillus oryzae (Eukaryotes > Fungi > Ascomycetes > Eurotiomycetes)
The steps and any description are KEGG's general ones. This genome's genes are matched to them by orthology.
Class: Metabolism > Lipid metabolism

Reactions
  OPC8-CoA => trans-2-Enoyl-OPC8-CoA. OPC8-CoA + FAD <=> trans-2-Enoyl-OPC8-CoA + FADH2 (R07888, EC 1.3.3.6). Catalysed by acyl-CoA oxidase: unnamed protein product (AO090005000479), unnamed protein product (AO090010000014), unnamed protein product (AO090026000762).
  3-Oxo-OPC8-CoA => OPC6-CoA. OPC6-CoA + Acetyl-CoA <=> CoA + 3-Oxo-OPC8-CoA (R07891, EC 2.3.1.16). Catalysed by acetyl-CoA acyltransferase 1: unnamed protein product (AO090003001121), unnamed protein product (AO090005000090), unnamed protein product (AO090012000715), unnamed protein product (AO090026000515).
  OPC6-CoA => trans-2-Enoyl-OPC6-CoA. OPC6-CoA + FAD <=> trans-2-Enoyl-OPC6-CoA + FADH2 (R07892, EC 1.3.3.6). Catalysed by acyl-CoA oxidase: unnamed protein product.
  3-Oxo-OPC6-CoA => OPC4-CoA. OPC4-CoA + Acetyl-CoA <=> CoA + 3-Oxo-OPC6-CoA (R07895, EC 2.3.1.16). Catalysed by acetyl-CoA acyltransferase 1: unnamed protein product.
  OPC4-CoA => trans-2-Enoyl-OPC4-CoA. OPC4-CoA + FAD <=> trans-2-Enoyl-OPC4-CoA + FADH2 (R07896, EC 1.3.3.6). Catalysed by acyl-CoA oxidase: unnamed protein product.
  3-Oxo-OPC4-CoA => (+)-7-Isojasmonic acid CoA. (+)-7-Isojasmonic acid CoA + Acetyl-CoA <=> CoA + 3-Oxo-OPC4-CoA (R07899, EC 2.3.1.16). Catalysed by acetyl-CoA acyltransferase 1: unnamed protein product.
  Phosphatidylcholine => (9Z,12Z,15Z)-Octadecatrienoic acid. Phosphatidylcholine + H2O <=> 1-Acyl-sn-glycero-3-phosphocholine + (9Z,12Z,15Z)-Octadecatrienoic acid (R07859, EC 3.1.1.4). Catalysed by TAG lipase / steryl ester hydrolase / phospholipase A2 / LPA acyltransferase: unnamed protein product (AO090023000717); cytosolic phospholipase A2: unnamed protein product (AO090026000448).

Compounds on the reference map, across all species
Phosphatidylcholine; Dimethylallyl diphosphate; (9S,13S,15Z)-12-Oxophyto-10,15-dienoate; (9Z,15Z)-(13S)-12,13-Epoxyoctadeca-9,11,15-trienoic acid; (9S,13S,15Z)-12-Oxo-10,11-dihydrophyto-15-enoate; 13(S)-HPOT; (9Z,12Z,15Z)-Octadecatrienoic acid; Pyrethrin I; Jasmone; (-)-Jasmonic acid; 3-Hexenol; Chrysanthemic acid; Cinerin I; Cinerin II; Pyrethrin II; Methyl jasmonate; Stearidonic acid; Traumatic acid; Traumatin; 3-Hexenal; 12-Oxo-9(Z)-dodecenoic acid; 13(S)-HOT; (+)-7-Isojasmonic acid; (+)-7-Isomethyljasmonate; Etherolenic acid; Colnelenic acid; 9(S)-HPOT; 9-Oxononanoic acid; 3,6-Nonadienal; 9,10-EOT; 10-OPDA; 9(S)-HOT; OPC8-CoA; trans-2-Enoyl-OPC8-CoA; 3-Oxo-OPC8-CoA; OPC6-CoA; trans-2-Enoyl-OPC6-CoA; 3-Oxo-OPC6-CoA; OPC4-CoA; trans-2-Enoyl-OPC4-CoA; 3-Oxo-OPC4-CoA; (+)-7-Isojasmonic acid CoA; 2(R)-HPOT; 2(R)-HOT; Heptadecatrienal; Norlinolenic acid; Volicitin; 17-Hydroxylinolenic acid; Jasmolin I; Jasmolin II; Chrysanthemol; Chrysanthemyl diphosphate; (3Z)-Hex-3-en-1-yl acetate; 9-Hydroxy-12-oxo-10(E),15(Z)-octadecadienoic acid; 9-Hydroxy-12-oxo-15(Z)-octadecenoic acid; iso-12-OPDA; 3,7-Didehydrojasmonate; (Z,S)-Jasmolone; Pyrethrolone; (Z,S)-Cinerolone; Chrysanthemal; Chrysanthemoyl-CoA; 10-Carboxychrysanthemol; 10-Carboxychrysanthemal; 10-Carboxychrysanthemic acid; Pyrethric acid; Pyrethroyl-CoA

Related pathways
  Arachidonic acid metabolism; Terpenoid backbone biosynthesis
